Lipoprotein biosynthesis (N-acyl transfer) in Leifsonia naganoensis

Class: Protein modification. Proteins placed by automatic annotation (unreviewed entries).

Member: apolipoprotein N-acyltransferase (EC 2.3.1.269). Genes: lnt (HNR14_003611, A0A853DYH4)
  N-terminal S-1,2-diacyl-sn-glyceryl-L-cysteinyl-[lipoprotein] + a glycerophospholipid = N-acyl-S-1,2-diacyl-sn-glyceryl-L-cysteinyl-[lipoprotein] + a 2-acyl-sn-glycero-3-phospholipid + H(+) [RHEA:48228]
